A KEGG organism pathway
Organism: Methylomonas koyamae (Prokaryotes > Bacteria > other Gammaproteobacteria > Methylomonas)
Projected from a reference pathway through KEGG orthologs, so not all of it need apply to this organism.

## Reaction sequence 1
(1) Pyruvate => (R)-2-Methylmalate. Acetyl-CoA + Pyruvate + H2O <=> (R)-2-Methylmalate + CoA (R07399, EC 2.3.3.21). Catalysed by (R)-citramalate synthase: MKLM6_1526.
(2) (R)-2-Methylmalate <=> 2-Methylmaleate. (R)-2-Methylmalate <=> 2-Methylmaleate + H2O (R03896, EC 4.2.1.35). Catalysed by 3-isopropylmalate/(R)-2-methylmalate dehydratase large subunit: MKLM6_0744; 3-isopropylmalate/(R)-2-methylmalate dehydratase small subunit: MKLM6_0743.
(3) 2-Methylmaleate <=> D-erythro-3-Methylmalate. 2-Methylmaleate + H2O <=> D-erythro-3-Methylmalate (R03898, EC 4.2.1.35). Catalysed by 3-isopropylmalate/(R)-2-methylmalate dehydratase large subunit: MKLM6_0744; 3-isopropylmalate/(R)-2-methylmalate dehydratase small subunit: MKLM6_0743.
(4) D-erythro-3-Methylmalate <=> 2-Oxobutanoate. 2-Oxobutanoate + CO2 + NADH + H+ <=> D-erythro-3-Methylmalate + NAD+ (R00994, EC 1.1.1.85). Catalysed by 3-isopropylmalate dehydrogenase: MKLM6_0742, MKLM6_1533.

## Further reactions
Pyruvate => (S)-2-Acetolactate. (S)-2-Acetolactate + CO2 <=> 2 Pyruvate (R00226, EC 2.2.1.6). Catalysed by acetolactate synthase I/II/III large subunit: MKLM6_3333; acetolactate synthase I/III small subunit: MKLM6_3334.
Propanoyl-CoA + Glyoxylate <=> L-erythro-3-Methylmalyl-CoA (R00934, EC 4.1.3.24). Catalysed by malyl-CoA/(S)-citramalyl-CoA lyase: MKLM6_1752.
Itaconate <=> Itaconyl-CoA. ATP + Itaconate + CoA <=> ADP + Orthophosphate + Itaconyl-CoA (R02404, EC 6.2.1.5). Catalysed by succinyl-CoA synthetase alpha subunit: MKLM6_3657; succinyl-CoA synthetase beta subunit: MKLM6_3656.
(3S)-Citramalyl-CoA <=> Pyruvate. (3S)-Citramalyl-CoA <=> Acetyl-CoA + Pyruvate (R00237, EC 4.1.3.25). Catalysed by malyl-CoA/(S)-citramalyl-CoA lyase: MKLM6_1752.

The pathway described above: C5-Branched dibasic acid metabolism - Methylomonas koyamae
KEGG pathway mko00660
Class: Metabolism > Carbohydrate metabolism

## Modules complete in this genome
Isoleucine biosynthesis, pyruvate => 2-oxobutanoate (M00535)
